Organism: Streptomyces kanasensis. Proteins placed by automatic annotation (unreviewed entries).

Member: galactokinase (EC 2.7.1.6). Genes: galK (ATE80_28380, A0A100Y0W8)
  alpha-D-galactose + ATP = alpha-D-galactose 1-phosphate + ADP + H(+) [RHEA:13553]
Member: UDP-glucose--hexose-1-phosphate uridylyltransferase (EC 2.7.7.12). Genes: ATE80_28390 (A0A100Y0T0)
  alpha-D-galactose 1-phosphate + UDP-alpha-D-glucose = alpha-D-glucose 1-phosphate + UDP-alpha-D-galactose [RHEA:13989]
Member: UDP-glucose 4-epimerase (EC 5.1.3.2). Genes: ATE80_28385 (A0A100Y0S5), ATE80_17270 (A0A124ECH5)
  UDP-alpha-D-glucose = UDP-alpha-D-galactose [RHEA:22168]

Pathway: galactose metabolism (carbohydrate metabolism) in Streptomyces kanasensis.
